# Biotin metabolism - Thiomicrospira sp. S5
KEGG pathway thio00780
Organism: Thiomicrospira sp. S5 (Prokaryotes > Bacteria > other Gammaproteobacteria > Thiomicrospira)
Genes are placed on KEGG's reference pathway by orthology. The organism may not use every step.
Class: Metabolism > Metabolism of cofactors and vitamins

Biotin (vitamin H or vitamin B7) is the essential cofactor of biotin-dependent carboxylases, such as pyruvate carboxylase and acetyl-CoA carboxylase. Mammals cannot synthesize biotin, while in bacteria, fungi, and plants it is synthesized from pimelate thioester through different pathways. In E. coli and many organisms, pimelate thioester is derived from malonyl-ACP. The pathway starts with the methylation to malonyl-ACP methyl ester, followed by the fatty acid chain elongation cycle to form pimeloyl-ACP methyl ester, which is then demethylated to form pimeloyl-ACP. Pimeloyl-ACP is converted to biotin through the final four steps in the biotin bicyclic ring assembly, which are conserved among biotin-producing organisms. In B. subtilis, biotin is derived from pimeloyl-ACP formed by oxidative cleavage of long-chain acyl-ACPs. Some bacteria synthesize biotin from pimeloyl-CoA derived from pimelate. Biotin is covalently attached to biotin-dependent carboxylase by biotin protein ligase, also known as holocarboxylase synthase in mammals, to form an active holocarboxylase. After degradation of the biotinylated carboxylase into biocytin, it is further degraded by biotinidase to release free biotin, which is recycled in holocarboxylase synthesis. Biotin is catabolized by beta-oxidation of the valeric acid side chain or oxidation of sulfur in the heterocyclic ring.

Pimeloyl-ACP biosynthesis, BioC-BioH pathway, malonyl-ACP => pimeloyl-ACP (module M00572, complete in this genome):
1. Malonyl-[acyl-carrier protein] => Malonyl-[acp] methyl ester. S-Adenosyl-L-methionine + Malonyl-[acyl-carrier protein] <=> S-Adenosyl-L-homocysteine + Malonyl-[acp] methyl ester (R09543, EC 2.1.1.197). Catalysed by malonyl-CoA O-methyltransferase: AYJ59_02230.
2. Malonyl-[acp] methyl ester => 3-Ketoglutaryl-[acp] methyl ester. Malonyl-[acp] methyl ester + Malonyl-[acyl-carrier protein] <=> 3-Ketoglutaryl-[acp] methyl ester + CO2 + Acyl-carrier protein (R10115, EC 2.3.1.179, 2.3.1.41). Catalysed by 3-oxoacyl-[acyl-carrier-protein] synthase I: AYJ59_00625, AYJ59_02450, AYJ59_03420; 3-oxoacyl-[acyl-carrier-protein] synthase II: AYJ59_09795.
3. 3-Ketoglutaryl-[acp] methyl ester => 3-Hydroxyglutaryl-[acp] methyl ester. 3-Ketoglutaryl-[acp] methyl ester + NADPH + H+ <=> 3-Hydroxyglutaryl-[acp] methyl ester + NADP+ (R10116, EC 1.1.1.100). Catalysed by 3-oxoacyl-[acyl-carrier protein] reductase: fabG (AYJ59_00610), AYJ59_03275, AYJ59_04245, fabG (AYJ59_09805).
4. 3-Hydroxyglutaryl-[acp] methyl ester => Enoylglutaryl-[acp] methyl ester. 3-Hydroxyglutaryl-[acp] methyl ester <=> Enoylglutaryl-[acp] methyl ester + H2O (R10117, EC 4.2.1.59). Catalysed by 3-hydroxyacyl-[acyl-carrier-protein] dehydratase: AYJ59_00530, AYJ59_06875.
5. Enoylglutaryl-[acp] methyl ester => Glutaryl-[acp] methyl ester. Enoylglutaryl-[acp] methyl ester + NADPH + H+ <=> Glutaryl-[acp] methyl ester + NADP+ (R10118, EC 1.3.1.10). Catalysed by enoyl-[acyl-carrier protein] reductase I: AYJ59_07375.
6. Glutaryl-[acp] methyl ester => 3-Ketopimeloyl-[acp] methyl ester. Glutaryl-[acp] methyl ester + Malonyl-[acyl-carrier protein] <=> 3-Ketopimeloyl-[acp] methyl ester + CO2 + Acyl-carrier protein (R10119, EC 2.3.1.179, 2.3.1.41). Catalysed by 3-oxoacyl-[acyl-carrier-protein] synthase I: AYJ59_00625, AYJ59_02450, AYJ59_03420; 3-oxoacyl-[acyl-carrier-protein] synthase II: AYJ59_09795.
7. 3-Ketopimeloyl-[acp] methyl ester => 3-Hydroxypimeloyl-[acp] methyl ester. 3-Ketopimeloyl-[acp] methyl ester + NADPH + H+ <=> 3-Hydroxypimeloyl-[acp] methyl ester + NADP+ (R10120, EC 1.1.1.100). Catalysed by 3-oxoacyl-[acyl-carrier protein] reductase: fabG, AYJ59_03275, AYJ59_04245.
8. 3-Hydroxypimeloyl-[acp] methyl ester => Enoylpimeloyl-[acp] methyl ester. 3-Hydroxypimeloyl-[acp] methyl ester <=> Enoylpimeloyl-[acp] methyl ester + H2O (R10121, EC 4.2.1.59). Catalysed by 3-hydroxyacyl-[acyl-carrier-protein] dehydratase: AYJ59_00530, AYJ59_06875.
9. Enoylpimeloyl-[acp] methyl ester => Pimeloyl-[acyl-carrier protein] methyl ester. Enoylpimeloyl-[acp] methyl ester + NADPH + H+ <=> Pimeloyl-[acyl-carrier protein] methyl ester + NADP+ (R10122, EC 1.3.1.10). Catalysed by enoyl-[acyl-carrier protein] reductase I: AYJ59_07375.
10. Pimeloyl-[acyl-carrier protein] methyl ester => Pimeloyl-[acyl-carrier protein]. Pimeloyl-[acyl-carrier protein] methyl ester + H2O <=> Pimeloyl-[acyl-carrier protein] + Methanol (R09725, EC 3.1.1.85). Catalysed by pimeloyl-[acyl-carrier protein] methyl ester esterase: AYJ59_02235.

Biotin biosynthesis, pimeloyl-ACP/CoA => biotin (module M00123, complete in this genome):
1. Pimeloyl-[acyl-carrier protein] => 8-Amino-7-oxononanoate. Pimeloyl-[acyl-carrier protein] + L-Alanine <=> 8-Amino-7-oxononanoate + Acyl-carrier protein + CO2 (R10124, EC 2.3.1.47). Catalysed by 8-amino-7-oxononanoate synthase: AYJ59_02240.
2. New starting compound: Pimeloyl-CoA => 8-Amino-7-oxononanoate. Pimeloyl-CoA + L-Alanine <=> 8-Amino-7-oxononanoate + CoA + CO2 (R03210, EC 2.3.1.47). Catalysed by 8-amino-7-oxononanoate synthase: AYJ59_02240.
3. 8-Amino-7-oxononanoate => 7,8-Diaminononanoate. S-Adenosyl-L-methionine + 8-Amino-7-oxononanoate <=> S-Adenosyl-4-methylthio-2-oxobutanoate + 7,8-Diaminononanoate (R03231, EC 2.6.1.62). Catalysed by adenosylmethionine---8-amino-7-oxononanoate aminotransferase: AYJ59_11820.
4. 7,8-Diaminononanoate => Dethiobiotin. ATP + 7,8-Diaminononanoate + CO2 <=> ADP + Orthophosphate + Dethiobiotin (R03182, EC 6.3.3.3). Catalysed by dethiobiotin synthetase: AYJ59_11890.
5. Dethiobiotin => Biotin. Dethiobiotin + Sulfur donor + 2 S-Adenosyl-L-methionine + 2 e- + 2 H+ <=> Biotin + 2 L-Methionine + 2 5'-Deoxyadenosine (R01078, EC 2.8.1.6). Catalysed by biotin synthase: AYJ59_02245.

Further reactions:
- 8-Amino-7-(carboxyamino)nonanoate => Dethiobiotin. 8-Amino-7-(carboxyamino)nonanoate + ATP <=> Dethiobiotin + ADP + Orthophosphate (R12934, EC 6.3.3.3). Catalysed by dethiobiotin synthetase: AYJ59_11890.
- Biotin => Biotinyl-5'-AMP. ATP + Biotin <=> Diphosphate + Biotinyl-5'-AMP (R01074, EC 6.3.4.15). Catalysed by BirA family transcriptional regulator, biotin operon repressor / biotin---[acetyl-CoA-carboxylase] ligase: AYJ59_02430, AYJ59_03400.
- Biotinyl-5'-AMP => Holo-[carboxylase]. Biotinyl-5'-AMP + Apo-[carboxylase] <=> AMP + Holo-[carboxylase] (R05145, EC 6.3.4.15). Catalysed by BirA family transcriptional regulator, biotin operon repressor / biotin---[acetyl-CoA-carboxylase] ligase: AYJ59_02430, AYJ59_03400.

Modules complete in this genome:
- Biotin biosynthesis, pimeloyl-ACP/CoA => biotin (M00123)
- Pimeloyl-ACP biosynthesis, BioC-BioH pathway, malonyl-ACP => pimeloyl-ACP (M00572)
